Organism: Acetobacter pasteurianus. Proteins placed by automatic annotation (unreviewed entries).

Member: 6-carboxytetrahydropterin synthase (EC 4.1.2.50). Genes: APE01nite_03470 (A0A4Y3TUA0)
  7,8-dihydroneopterin 3'-triphosphate + H2O = 6-carboxy-5,6,7,8-tetrahydropterin + triphosphate + acetaldehyde + 2 H(+) [RHEA:27966]
Member: 7-carboxy-7-deazaguanine synthase (EC 4.3.99.3). Genes: queE (APE01nite_03490, A0A4Y3TRX8)
  6-carboxy-5,6,7,8-tetrahydropterin + H(+) = 7-carboxy-7-carbaguanine + NH4(+) [RHEA:27974]
Member: 7-cyano-7-deazaguanine synthase (EC 6.3.4.20). Genes: queC (APE01nite_03480, A0A4Y3TNG3)
  7-carboxy-7-carbaguanine + NH4(+) + 2 ATP = 7-cyano-7-carbaguanine + 2 AMP + 2 diphosphate + 2 H(+) [RHEA:27982]

Pathway: 7-cyano-7-deazaguanine biosynthesis (purine metabolism) in Acetobacter pasteurianus.
